Organism: Seleniivibrio woodruffii. Proteins placed by automatic annotation (unreviewed entries).

Sub-pathway: L-serine from 3-phospho-D-glycerate
Step 1 of 3: phosphoglycerate dehydrogenase (EC 1.1.1.95); 2-oxoglutarate reductase (EC 1.1.1.399). Genes: C8D98_1529 (A0A4R1K9E3)
  (2R)-3-phosphoglycerate + NAD(+) = 3-phosphooxypyruvate + NADH + H(+) [RHEA:12641]
  (R)-2-hydroxyglutarate + NAD(+) = 2-oxoglutarate + NADH + H(+) [RHEA:49612]

Pathway: L-serine biosynthesis (amino-acid biosynthesis) in Seleniivibrio woodruffii.
